Carbohydrate metabolism > starch metabolism > degradation > hydrolysis and phosphorolysis > starch-debranching activities
Schrenkiella parvula, MapMan bin assignment (PLAZA 5.0)

Identifier: 3.2.3.3.2
Parent bin: Carbohydrate metabolism > starch metabolism > degradation > hydrolysis and phosphorolysis
Child terms with annotated genes: Carbohydrate metabolism > starch metabolism > degradation > hydrolysis and phosphorolysis > starch-debranching activities > isoamylase (ISA3) (1); Carbohydrate metabolism > starch metabolism > degradation > hydrolysis and phosphorolysis > starch-debranching activities > pullulanase (PU1) (1)

Carbohydrate metabolism > starch metabolism > degradation > hydrolysis and phosphorolysis > starch-debranching activities > isoamylase (ISA3) (1):
- Sp6g08550

Carbohydrate metabolism > starch metabolism > degradation > hydrolysis and phosphorolysis > starch-debranching activities > pullulanase (PU1) (1):
Sp6g38370
